# Protein biosynthesis > ribosome biogenesis > large ribosomal subunit (LSU) > LSU processome > pre-60S ribosomal subunit nuclear export > export factor (MRT4)

Organism: Triticum turgidum
Source: MapMan bin assignment (PLAZA 5.0)

Genes assigned to this bin (2):
- TRITD5Av1G114630
- TRITD5Bv1G097720

Identifier: 17.1.2.2.2.6
Parent bin: Protein biosynthesis > ribosome biogenesis > large ribosomal subunit (LSU) > LSU processome > pre-60S ribosomal subunit nuclear export
